Organism: Homo sapiens
Evidence: text mining, prediction, high-throughput screens or automatic expansion of pathway diagrams; not curated as such by hand

Text-mined or predicted regulation:
PRDM14 (PR domain zinc finger protein 14) regulates transcription of [this gene product] [PAZAR, DoRothEA confidence D; PMID 20953172]
Transcription factors without a cited paper, each regulates transcription of [this gene product]: ARID2, ATF3, ATF4, CEBPB, CREB1, DUX4, ELF3, EOMES, FOSL1, FOSL2, GATA6, GRHL2, HIF1A, HMBOX1, IKZF1, JUN, JUND, KDM5B, MAX, MNT, NANOG, NCOA3, NFE2, NFE2L1, NFIC, NR1H2, NR4A1, OTX2, PAX6, PDX1, PGR, RELA, RFX5, RUNX2, SMAD1, SMAD3, SNAI2, SOX10, TCF12, TCF7L2, TEAD1, TEAD4, TP73, TWIST1, USF1, YY1, ZNF143 [ReMap, DoRothEA confidence D]; ASCL1 [HOCOMOCO, ReMap, DoRothEA confidence C]; CEBPA, CTCF, E2F1, EGR1, ESR1, ETS1, FOS, FOXA1, FOXP1, HNF4A, SOX2, TFAP2C [PAZAR, DoRothEA confidence D]; E2F4 [HOCOMOCO, PAZAR, DoRothEA confidence C]; GATA2, GATA3, MITF, RUNX1, SPI1, STAT1 [PAZAR, ReMap, DoRothEA confidence B]; MYOD1 [HOCOMOCO, JASPAR, ReMap, DoRothEA confidence C]; NR3C1 [ARACNe-GTEx, ReMap, DoRothEA confidence C]

Target: PPM1H
Identifier: Q9ULR3
Protein name: Protein phosphatase 1H